MapMan bin: RNA biosynthesis > RNA polymerase II-dependent transcription > transcription termination > R-loop removal > plastidial DNA:RNA hybrid helicase (RHON1)
Species: Zea mays
Database: MapMan bin assignment (PLAZA 5.0)
Identifier: 15.3.6.2.4
Parent bin: RNA biosynthesis > RNA polymerase II-dependent transcription > transcription termination > R-loop removal

Genes assigned to this bin (1):
- LOC100281034 (uncharacterized LOC100281034)
